Pathway: Various types of N-glycan biosynthesis - Dermacentor albipictus (winter tick)
KEGG pathway dalb00513
Organism: Dermacentor albipictus (winter tick) (Eukaryotes > Animals > other Arthropods > Chelicerates)
The steps and any description are KEGG's general ones. This genome's genes are matched to them by orthology.
Class: Metabolism > Glycan biosynthesis and metabolism

## Reactions
- (Glc)3 (GlcNAc)2 (Man)9 (PP-Dol)1 + Protein asparagine => Dolichyl diphosphate + (Glc)3 (GlcNAc)2 (Man)9 (Asn)1. Protein asparagine + G00008 <=> Dolichyl diphosphate + G00009 (R05976, EC 2.4.99.18). Catalysed by dolichyl-diphosphooligosaccharide---protein glycosyltransferase: Stt3B (135910089), Stt3A (139057385); dolichyl-diphosphooligosaccharide---protein glycosyltransferase subunit 1 (ribophorin I): 135916226; dolichyl-diphosphooligosaccharide---protein glycosyltransferase subunit 2 (ribophorin II): OstDelta (135908486); dolichyl-diphosphooligosaccharide---protein glycosyltransferase subunit DAD1/OST2: Dad1 (135920143); dolichyl-diphosphooligosaccharide---protein glycosyltransferase subunit DDOST/WBP1: Ost48 (135915502); dolichyl-diphosphooligosaccharide---protein glycosyltransferase subunit MAGT1/TUSC3: Ostgamma (135901173); oligosaccharyltransferase complex subunit OSTC: 135920793; transmembrane protein 258: kud (135899432); dolichyl-diphosphooligosaccharide--protein glycosyltransferase subunit KCP2: 135906968.
- (GlcNAc)2 (Man)9 (Asn)1 => (GlcNAc)2 (Man)8 (Asn)1. H2O + G00011 <=> D-Mannose + G10694 (R06722, EC 3.2.1.209). Catalysed by endoplasmic reticulum Man9GlcNAc2 1,2-alpha-mannosidase: alpha-Man-Ib (135897728).
- (GlcNAc)2 (Man)8 (Asn)1 => (GlcNAc)2 (Man)5 (Asn)1. G10694 + 3 H2O <=> G00012 + 3 D-Mannose (R12479, EC 3.2.1.113). Catalysed by mannosyl-oligosaccharide alpha-1,2-mannosidase: alpha-Man-Ia (135906314).
- (GlcNAc)2 (Man)5 (Asn)1 => (GlcNAc)3 (Man)5 (Asn)1. UDP-N-acetyl-D-glucosamine + G00012 <=> UDP + G00013 (R05983, EC 2.4.1.101). Catalysed by alpha-1,3-mannosyl-glycoprotein beta-1,2-N-acetylglucosaminyltransferase: 135917063, 135919892.
- (GlcNAc)3 (Man)5 (Asn)1 => (GlcNAc)3 (Man)3 (Asn)1. G00013 + 2 H2O <=> G00014 + 2 alpha-D-Mannose (R05984, EC 3.2.1.114). Catalysed by alpha-mannosidase II: alpha-Man-IIa (135899563).
- (GlcNAc)3 (Man)3 (Asn)1 => (GlcNAc)4 (Man)3 (Asn)1. UDP-N-acetyl-D-glucosamine + G00014 <=> UDP + G00015 (R05985, EC 2.4.1.143). Catalysed by alpha-1,6-mannosyl-glycoprotein beta-1,2-N-acetylglucosaminyltransferase: 139047688, 139060789.
- (GlcNAc)4 (Man)3 (Asn)1 => Core fucose. GDP-L-fucose + G00015 <=> GDP + Core fucose (R05988, EC 2.4.1.68). Catalysed by glycoprotein 6-alpha-L-fucosyltransferase: 135896368, 135908629, 139050690.
- Core fucose => (Gal)2 (GlcNAc)4 (LFuc)1 (Man)3 (Asn)1. 2 UDP-D-galactose + Core fucose <=> 2 UDP + G00017 (R05989, EC 2.4.1.38). Catalysed by beta-1,4-galactosyltransferase 3: 135898174.
- (GlcNAc)4 (Man)3 (Xyl)1 (Asn)1 => (GlcNAc)4 (LFuc)1 (Man)3 (Xyl)1 (Asn)1. GDP-L-fucose + G00179 <=> GDP + G13056 (R09318, EC 2.4.1.214). Catalysed by glycoprotein 3-alpha-L-fucosyltransferase: 135898920, 135908480, 135908515.
- (GlcNAc)3 (Man)3 (Asn)1 => (GlcNAc)3 (LFuc)1 (Man)3 (Asn)1. GDP-L-fucose + G00014 <=> GDP + G10770 (R09319, EC 2.4.1.68). Catalysed by glycoprotein 6-alpha-L-fucosyltransferase: 135896368, 135908629, 139050690.
- (Gal)1 (GlcNAc)3 (LFuc)1 (Man)3 (Asn)1 => (Gal)1 (GlcNAc)2 (LFuc)1 (Man)3 (Asn)1. G13057 + H2O <=> N-Acetyl-D-glucosamine + G13058 (R09323, EC 3.2.1.52). Catalysed by hexosaminidase: 135907916, 139057429.
- (Gal)1 (GlcNAc)2 (LFuc)1 (Man)3 (Asn)1 => (Gal)1 (GlcNAc)2 (LFuc)2 (Man)3 (Asn)1. GDP-L-fucose + G13058 <=> GDP + G13059 (R09324, EC 2.4.1.-). Catalysed by alpha-1,3-fucosyltransferase: 135899322, 135899361, 135911815, 135916599, 135917561, 135917950, 135917958, 135917960, 135917974, 135920119, 139048506, 139048857, 139052422, 139055870.
- (GlcNAc)3 (LFuc)1 (Man)3 (Asn)1 => (GlcNAc)3 (LFuc)2 (Man)3. GDP-L-fucose + G10770 <=> GDP + G05477 (R11318, EC 2.4.1.214). Catalysed by glycoprotein 3-alpha-L-fucosyltransferase: 135898920, 135908480, 135908515.
- UDP-N-acetyl-D-glucosamine + N-Acetyl-D-glucosaminyldiphosphodolichol <=> UDP + N,N'-Chitobiosyldiphosphodolichol (R05970, EC 2.4.1.141). Catalysed by beta-1,4-N-acetylglucosaminyltransferase: Alg13 (135919870); beta-1,4-N-acetylglucosaminyltransferase: Alg14 (139049670).
- GDP-D-mannose + N,N'-Chitobiosyldiphosphodolichol <=> GDP + G00003 (R05972, EC 2.4.1.142). Catalysed by beta-1,4-mannosyltransferase: Alg1 (139049041).
- GDP-D-mannose + G00003 <=> GDP + G00004 (R05973, EC 2.4.1.132). Catalysed by alpha-1,3/alpha-1,6-mannosyltransferase: Alg2 (139049573).
- UDP-N-acetyl-D-glucosamine + G00015 <=> UDP + G00020 (R05987, EC 2.4.1.145). Catalysed by alpha-1,3-mannosylglycoprotein beta-1,4-N-acetylglucosaminyltransferase A/B: 139057281.
- G00005 + GDP-D-mannose <=> G10526 + GDP (R06127, EC 2.4.1.131). Catalysed by alpha-1,2-mannosyltransferase: Alg11 (135914088).
- G10526 + GDP-D-mannose <=> G00006 + GDP (R06128, EC 2.4.1.131). Catalysed by alpha-1,2-mannosyltransferase: Alg11.
- GDP-D-mannose + G00004 <=> GDP + G00005 (R06238, EC 2.4.1.257). Catalysed by alpha-1,3/alpha-1,6-mannosyltransferase: Alg2.
- Dolichyl phosphate D-mannose + G00006 <=> Dolichyl phosphate + G10595 (R06258, EC 2.4.1.258). Catalysed by alpha-1,3-mannosyltransferase: Alg3 (135903407).
- Dolichyl phosphate D-mannose + G10596 <=> Dolichyl phosphate + G10597 (R06260, EC 2.4.1.260). Catalysed by alpha-1,6-mannosyltransferase: Alg12 (135904014).
- Dolichyl phosphate D-mannose + G10597 <=> Dolichyl phosphate + G00007 (R06261, EC 2.4.1.261). Catalysed by alpha-1,2-mannosyltransferase: Alg9 (135896158).

## Interactions and regulation (reference wiring, genes placed by orthology)
- Key: -> activation, -| inhibition, => induced expression, =| repressed expression, --- binding, -+- dissociation, ..> indirect effect, -/- lost interaction, ... state change.
- alpha-Man-Ib is linked to alpha-Man-Ia (relation type not given)
- alpha-Man-Ia is linked to 135917063 [MGAT1]/135919892 [MGAT1] (relation type not given)
- 135917063 [MGAT1]/135919892 [MGAT1] is linked to alpha-Man-IIa (relation type not given)
- alpha-Man-IIa is linked to 139047688 [MGAT2]/139060789 [MGAT2] (relation type not given)
- 135898920 [glycoprotein 3-alpha-L-fucosyltransferase]/135908480 [glycoprotein 3-alpha-L-fucosyltransferase]/135908515 [glycoprotein 3-alpha-L-fucosyltransferase] is linked to 135901439 [HEXA_B] group (135901439 [HEXA_B], 135901440 [HEXA_B], 135905210 [HEXA_B], 135908081 [HEXA_B], 135910447 [HEXA_B], 135913227 [HEXA_B], 135919330 [HEXA_B], 135919331 [HEXA_B], 135919350 [HEXA_B], 135921156 [HEXA_B]) (relation type not given)

## Other genes on the map
- 135901439: beta-hexosaminidase subunit alpha-like isoform X2 [K12373; EC 3.2.1.52]
- 135901440: beta-hexosaminidase subunit beta-like [K12373; EC 3.2.1.52]
- 135905210: beta-hexosaminidase subunit beta-like isoform X1 [K12373; EC 3.2.1.52]
- 135908081: beta-hexosaminidase subunit beta-like [K12373; EC 3.2.1.52]
- 135910447: beta-hexosaminidase subunit alpha-like isoform X1 [K12373; EC 3.2.1.52]
- 135913227: beta-hexosaminidase subunit beta-like [K12373; EC 3.2.1.52]
- 135919330: beta-hexosaminidase subunit beta-like isoform X1 [K12373; EC 3.2.1.52]
- 135919331: beta-hexosaminidase subunit beta-like [K12373; EC 3.2.1.52]
- 135919350: beta-hexosaminidase subunit alpha-like [K12373; EC 3.2.1.52]
- 135921156: beta-hexosaminidase subunit alpha-like [K12373; EC 3.2.1.52]
- 135899774: carbohydrate sulfotransferase 9-like isoform X1 [K09673; EC 2.8.2.-]

## Modules complete in this genome
- N-glycosylation by oligosaccharyltransferase (M00072)
